# Base excision repair - Pseudogulbenkiania sp. NH8B
KEGG pathway pse03410
Organism: Pseudogulbenkiania sp. NH8B (Prokaryotes > Bacteria > Betaproteobacteria > Pseudogulbenkiania)
Derived from the reference map by orthology, which does not show that the pathway is active here.
Class: Genetic Information Processing > Replication and repair

Base excision repair (BER) is the predominant DNA damage repair pathway for the processing of small base lesions, derived from oxidation and alkylation damages. BER is normally defined as DNA repair initiated by lesion-specific DNA glycosylases and completed by either of the two sub-pathways: short-patch BER where only one nucleotide is replaced and long-patch BER where 2-13 nucleotides are replaced. Each sub-pathway of BER relies on the formation of protein complexes that assemble at the site of the DNA lesion and facilitate repair in a coordinated fashion. This process of complex formation appears to provide an increase in specificity and efficiency to the BER pathway, thereby facilitating the maintenance of genome integrity by preventing the accumulation of highly toxic repair intermediates.

Genes:
NH8B_3003: endonuclease III [K10773; EC 3.2.2.-, 4.2.99.18]
NH8B_4045: uracil-DNA glycosylase [K03648; EC 3.2.2.27]
NH8B_0648: A/G-specific adenine glycosylase [K03575; EC 3.2.2.31]
NH8B_3581: formamidopyrimidine-DNA glycosylase [K10563; EC 3.2.2.23, 4.2.99.18]
NH8B_2623: HhH-GPD family protein [K01247; EC 3.2.2.21]
NH8B_1464: DNA-3-methyladenine glycosylase I [K01246; EC 3.2.2.20]
NH8B_2554: Uracil-DNA glycosylase superfamily protein [K03649; EC 3.2.2.28]
NH8B_3268: phage SPO1 DNA polymerase domain protein [K21929; EC 3.2.2.27]
xthA (NH8B_0306): exodeoxyribonuclease III Xth [K01142; EC 3.1.11.2]
xthA (NH8B_3661): exodeoxyribonuclease III Xth [K01142; EC 3.1.11.2]
polA (NH8B_3742): DNA polymerase I [K02335; EC 2.7.7.7]
recJ (NH8B_2252): single-stranded-DNA-specific exonuclease RecJ [K07462; EC 3.1.-.-]
ligA (NH8B_0475): DNA ligase, NAD-dependent [K01972; EC 6.5.1.2]
